Organism: Lupinus albus. Proteins placed by automatic annotation (unreviewed entries).

Member: phosphoribulokinase (EC 2.7.1.19). Genes: Lalb_Chr05g0215611 (A0A6A4QIF4), Lalb_Chr16g0380901 (A0A6A5MV80)
  D-ribulose 5-phosphate + ATP = D-ribulose 1,5-bisphosphate + ADP + H(+) [RHEA:19365]

Pathway: Calvin cycle (carbohydrate biosynthesis) in Lupinus albus.
